Vesicle trafficking > post-Golgi trafficking > clathrin coated vesicle (CCV) machinery > AP-3 cargo adaptor complex > small subunit sigma (AP3S)
Gossypium hirsutum, MapMan bin assignment (PLAZA 5.0)

Identifier: 22.3.1.4.4
Parent bin: Vesicle trafficking > post-Golgi trafficking > clathrin coated vesicle (CCV) machinery > AP-3 cargo adaptor complex

Genes assigned to this bin (3):
- Gohir.A02G165400
- Gohir.A12G064766
- Gohir.D12G064800
